A KEGG organism pathway
Organism: Candidatus Bodocaedibacter vickermanii (Prokaryotes > Bacteria > Alphaproteobacteria > Bodocaedibacter)
Genes are placed on KEGG's reference pathway by orthology. The organism may not use every step.
Only part of this genome's gene assignments is listed here.

[Genes]
  rpoA (CPBP_00102): DNA-directed RNA polymerase subunit alpha [K03040; EC 2.7.7.6]
  rpoB (CPBP_00071): DNA-directed RNA polymerase subunit beta [K03043; EC 2.7.7.6]
  rpoC (CPBP_00072): DNA-directed RNA polymerase subunit beta' [K03046; EC 2.7.7.6]
  rpoZ (CPBP_00508): DNA-directed RNA polymerase subunit omega [K03060; EC 2.7.7.6]

Name of this pathway: RNA polymerase - Candidatus Bodocaedibacter vickermanii
KEGG pathway pbal03020
Class: Genetic Information Processing > Transcription
